# Curtobacterium poinsettiae AGQB46

Carbohydrate-active enzymes of this genome, by CAZy family (locus or protein name [GenBank protein]).
Taxonomy ID: 159612
Lineage: cellular organisms; Bacteria; Bacillati; Actinomycetota; Actinomycetes; Micrococcales; Microbacteriaceae; Curtobacterium
Glycoside Hydrolases (GH) in 66 proteins; GlycosylTransferases (GT) in 59 proteins; Carbohydrate Esterases (CE) in 5 proteins; Carbohydrate-Binding Modules (CBM) in 13 proteins

GH1 (2): OE229_05065 [UYC82585.1]; OE229_02370 (fragment) [UYC81333.1]
GH2 (4): OE229_00115 [UYC80902.1]; OE229_05205 [UYC81863.1]; OE229_04995 [UYC81823.1]; OE229_09140 [UYC79319.1]
GH3 (2): OE229_06555 (fragment) [UYC82594.1]; OE229_17405 [UYC80862.1]
GH5 (1): OE229_07980 [UYC82386.1]
GH6 (2): OE229_08365 [UYC82459.1]; OE229_14000 [UYC80231.1]
GH8 (1): OE229_07665 [UYC82329.1]
GH10 (1): OE229_17165 [UYC80815.1]
GH12 (1): OE229_17660 [UYC82778.1]
GH13 (6): OE229_11985 (TreS) [UYC79860.1]; OE229_15770 [UYC80554.1]; OE229_07685 (TreY) [UYC82333.1]; OE229_04600 [UYC81748.1]; OE229_13120 [UYC80071.1]; OE229_15920 [UYC80584.1]
GH15 (2): OE229_09950 [UYC79479.1]; OE229_04550 [UYC81738.1]
GH16 (2): OE229_13535 [UYC80148.1]; OE229_10615 [UYC79604.1]
GH18 (2): OE229_06560 [UYC82121.1]; OE229_07990 [UYC82388.1]
GH20 (2): OE229_05295 [UYC81879.1]; OE229_17205 [UYC80823.1]
GH25 (1): OE229_14035 [UYC80238.1]
GH26 (1): OE229_10800 [UYC79639.1]
GH28 (1): OE229_17690 (fragment) [UYC82779.1]
GH31 (1): OE229_08910 [UYC79278.1]
GH35 (1): OE229_15950 [UYC80589.1]
GH36 (3): OE229_09135 [UYC79318.1]; OE229_15490 [UYC80503.1]; OE229_09170 [UYC79325.1]
GH38 (2): OE229_07985 [UYC82387.1]; OE229_00945 [UYC81061.1]
GH42 (3): OE229_03935 [UYC81622.1]; OE229_17175 [UYC80817.1]; OE229_09130 [UYC79317.1]
GH43 (1): OE229_09005 [UYC79295.1]
GH51 (1): OE229_15975 [UYC80592.1]
GH55 (1): OE229_16035 [UYC80604.1]
GH65 (1): OE229_01895 [UYC81238.1]
GH78 (1): OE229_15620 [UYC80526.1]
GH92 (2): OE229_00875 [UYC81047.1]; OE229_02015 [UYC81262.1]
GH114 (1): OE229_01740 [UYC82564.1]
GH127 (1): OE229_15880 [UYC80576.1]
GH184 (2): OE229_18035 [UYC82731.1]; OE229_09450 [UYC79380.1]
GHnc (5): OE229_15645 [UYC80530.1]; OE229_13980 [UYC80228.1]; OE229_16105 [UYC80618.1]; OE229_06460 [UYC82103.1]; OE229_14400 [UYC80307.1]
GT2 (16): OE229_10795 [UYC79638.1]; OE229_04405 [UYC81710.1]; OE229_13920 [UYC80216.1]; OE229_06450 [UYC82101.1]; OE229_13505 [UYC80142.1]; OE229_07650 [UYC82326.1]; OE229_07675 [UYC82331.1]; OE229_07375 [UYC82275.1]; OE229_16780 [UYC80741.1]; OE229_13930 [UYC80218.1]; OE229_05585 [UYC81936.1]; OE229_13950 [UYC80222.1]; OE229_13885 [UYC80209.1]; OE229_13555 [UYC80152.1]; OE229_13510 [UYC80143.1]; OE229_13550 [UYC80151.1]
GT2+GTnc (1): OE229_13890 [UYC80210.1]
GT4 (17): OE229_13530 [UYC80147.1]; OE229_09470 [UYC79384.1]; OE229_05595 [UYC81938.1]; OE229_11975 [UYC82628.1]; OE229_10550 [UYC79591.1]; OE229_05105 (fragment) [UYC81844.1]; OE229_11500 [UYC79770.1]; OE229_05120 [UYC81847.1]; OE229_10245 [UYC79532.1]; OE229_14050 [UYC80241.1]; OE229_05575 [UYC81934.1]; OE229_12005 (GlgA) [UYC79864.1]; OE229_13925 [UYC80217.1]; OE229_05125 [UYC81848.1]; OE229_14180 [UYC80266.1]; OE229_05100 (fragment) [UYC81843.1]; OE229_13975 [UYC80227.1]
GT9 (3): OE229_11520 [UYC79774.1]; OE229_11480 [UYC79766.1]; OE229_11510 [UYC79772.1]
GT14 (1): OE229_05620 [UYC81942.1]
GT20 (1): OE229_13655 (OtsA) [UYC80168.1]
GT26 (1): OE229_05570 [UYC81933.1]
GT28 (1): OE229_09835 (MurG) [UYC79456.1]
GT39 (1): OE229_16590 [UYC80707.1]
GT51 (3): OE229_07480 [UYC82294.1]; OE229_16020 [UYC80601.1]; OE229_14470 [UYC80317.1]
GT81 (1): OE229_08790 [UYC82539.1]
GT83 (1): OE229_16535 [UYC80697.1]
GT119 (2): OE229_09830 (FtsW) [UYC79455.1]; OE229_02675 [UYC81385.1]
GT133 (1): OE229_05115 [UYC81846.1]
GTnc (8): OE229_11465 [UYC79763.1]; OE229_13850 [UYC80203.1]; OE229_07385 [UYC82601.1]; OE229_13520 [UYC80145.1]; OE229_11505 [UYC79771.1]; OE229_13995 (fragment) [UYC80230.1]; OE229_14660 [UYC80351.1]; OE229_05580 [UYC81935.1]
CE7 (1): OE229_06575 [UYC82124.1]
CE9 (3): OE229_00865 (fragment) [UYC81045.1]; OE229_00870 (fragment) [UYC81046.1]; OE229_02085 (NagA) [UYC81276.1]
CE14 (1): OE229_06845 (McA) [UYC82175.1]
CBM5+GH18 (1): OE229_07245 [UYC82252.1]
CBM35+CBM35+GH31 (1): OE229_08710 [UYC82524.1]
CBM38+GH81+CBM32+CBM32+CBM32 (1): OE229_08880 [UYC82555.1]
CBM48+GH13 (5): OE229_03090 (GlgX) [UYC81464.1]; OE229_13115 [UYC80070.1]; OE229_07690 (GlgX) [UYC82334.1]; OE229_07680 (TreZ) [UYC82332.1]; OE229_13125 (GlgB) [UYC80072.1]
CBM50 (2): OE229_08545 [UYC82494.1]; OE229_04240 [UYC82577.1]
CBM50+CBM50+CBM50+GH184 (1): OE229_09770 [UYC79443.1]
CBM63 (1): OE229_17665 [UYC82762.1]